Coenzyme F420 biosynthesis in Haloplanus aerogenes

Class: Cofactor biosynthesis. Proteins placed by automatic annotation (unreviewed entries).

Member: coenzyme F420-1:gamma-L-glutamate ligase (EC 6.3.2.34); coenzyme F420-0:L-glutamate ligase (EC 6.3.2.31). Genes: cofE (DU502_01685, A0A3G8QZI4)
  oxidized coenzyme F420-1 + GTP + L-glutamate = oxidized coenzyme F420-2 + GDP + phosphate + H(+) [RHEA:30523]
  oxidized coenzyme F420-0 + GTP + L-glutamate = oxidized coenzyme F420-1 + GDP + phosphate + H(+) [RHEA:30555]
Member: 2-phospho-L-lactate guanylyltransferase (EC 2.7.7.68). Genes: cofC (DU502_15175, A0A3G8QVN7)
  (2S)-2-phospholactate + GTP + H(+) = (2S)-lactyl-2-diphospho-5'-guanosine + diphosphate [RHEA:63424]
Member: 2-phospho-L-lactate transferase (EC 2.7.8.28). Genes: cofD (DU502_10730, A0A3G8QVQ7)
  (2S)-lactyl-2-diphospho-5'-guanosine + 7,8-didemethyl-8-hydroxy-5-deazariboflavin = oxidized coenzyme F420-0 + GMP + H(+) [RHEA:63444]
Other members. Genes: DU502_05660 (A0A3G8QXC2)
